Oxidative phosphorylation in Legionella donaldsonii

Class: Energy metabolism. Proteins placed by automatic annotation (unreviewed entries).

Member: cytochrome-c oxidase (EC 7.1.1.9). Genes: cyoB (NCTC13292_00132, A0A378IZ25)
  4 Fe(II)-[cytochrome c] + O2 + 8 H(+)(in) = 4 Fe(III)-[cytochrome c] + 2 H2O + 4 H(+)(out) [RHEA:11436]
